Glutathione metabolism - Roseibium algicola
KEGG pathway lagg00480
Organism: Roseibium algicola (Prokaryotes > Bacteria > Alphaproteobacteria > Roseibium)
Derived from the reference map by orthology, which does not show that the pathway is active here.
Class: Metabolism > Metabolism of other amino acids

## Glutathione biosynthesis, glutamate => glutathione (module M00118, complete in this genome)
1. L-Glutamate => gamma-L-Glutamyl-L-cysteine. ATP + L-Glutamate + L-Cysteine <=> ADP + Orthophosphate + gamma-L-Glutamyl-L-cysteine (R00894, EC 6.3.2.2). Catalysed by glutamate---cysteine ligase: B0E33_06875; glutamate---cysteine ligase / carboxylate-amine ligase: B0E33_27170.
2. gamma-L-Glutamyl-L-cysteine => Glutathione. ATP + gamma-L-Glutamyl-L-cysteine + Glycine <=> ADP + Orthophosphate + Glutathione (R00497, EC 6.3.2.3). Catalysed by glutathione synthase: B0E33_11780.

## Further reactions
5-Oxoproline => L-Glutamate. ATP + 5-Oxoproline + 2 H2O <=> ADP + Orthophosphate + L-Glutamate (R00251, EC 3.5.2.9). Catalysed by 5-oxoprolinase (ATP-hydrolysing): B0E33_21055.
NADPH + Glutathione disulfide => NADP+ + Glutathione. 2 Glutathione + NADP+ <=> Glutathione disulfide + NADPH + H+ (R00115, EC 1.8.1.7). Catalysed by glutathione reductase (NADPH): B0E33_00985.
Glutathione => Glutathione disulfide. Hydrogen peroxide + 2 Glutathione <=> Glutathione disulfide + 2 H2O (R00274, EC 1.11.1.9). Catalysed by glutathione peroxidase: B0E33_08635.
Glutathione => Cys-Gly + L-Glutamate. Glutathione + H2O <=> Cys-Gly + L-Glutamate (R00494, EC 3.4.19.13). Catalysed by gamma-glutamyltranspeptidase / glutathione hydrolase: B0E33_11320, B0E33_13035, B0E33_13970.
Cys-Gly => Glycine + L-Cysteine. Cys-Gly + H2O <=> L-Cysteine + Glycine (R00899, EC 3.4.11.1, 3.4.11.2). Catalysed by leucyl aminopeptidase: B0E33_00600, B0E33_07780; aminopeptidase N: B0E33_03010.
Glutathione + L-Amino acid => (5-L-Glutamyl)-L-amino acid + Cys-Gly. Glutathione + L-Amino acid <=> Cys-Gly + (5-L-Glutamyl)-L-amino acid (R01262, EC 2.3.2.2). Catalysed by gamma-glutamyltranspeptidase / glutathione hydrolase: B0E33_11320, B0E33_13035, B0E33_13970.
RX + Glutathione => R-S-Glutathione. RX + Glutathione <=> Halide + R-S-Glutathione (R03522, EC 2.5.1.18). Catalysed by glutathione S-transferase: B0E33_03045, B0E33_03350, B0E33_04635, B0E33_05050, B0E33_05190, B0E33_06240, B0E33_06275, B0E33_12520, B0E33_13905, B0E33_19775, B0E33_22540, B0E33_22780, B0E33_23410, B0E33_25140, B0E33_28180, B0E33_28790, B0E33_29725.
R-S-Glutathione => R-S-Cysteinylglycine + L-Glutamate. R-S-Glutathione + H2O <=> R-S-Cysteinylglycine + L-Glutamate (R03916, EC 2.3.2.2). Catalysed by gamma-glutamyltranspeptidase / glutathione hydrolase: B0E33_11320, B0E33_13035, B0E33_13970.
R-S-Cysteinylglycine => S-Substituted L-cysteine + Glycine. R-S-Cysteinylglycine + H2O <=> S-Substituted L-cysteine + Glycine (R04951, EC 3.4.11.1, 3.4.11.2). Catalysed by leucyl aminopeptidase: B0E33_00600, B0E33_07780; aminopeptidase N: B0E33_03010.
Glutathione <=> Cys-Gly + 5-Oxoproline (R11861, EC 4.3.2.7). Catalysed by glutathione-specific gamma-glutamylcyclotransferase: B0E33_00965, B0E33_12725.
Glutathione => Glutathione disulfide. 2 Glutathione + ROOH <=> Glutathione disulfide + H2O + ROH (R12578, EC 1.11.1.27). Catalysed by glutaredoxin/glutathione-dependent peroxiredoxin: B0E33_06375.
NADP+ => NADPH. Isocitrate + NADP+ <=> 2-Oxoglutarate + CO2 + NADPH + H+ (R00267, EC 1.1.1.42). Catalysed by isocitrate dehydrogenase: B0E33_22795, B0E33_22870.
NADP+ => NADPH. 6-Phospho-D-gluconate + NADP+ <=> D-Ribulose 5-phosphate + CO2 + NADPH + H+ (R01528, EC 1.1.1.44). Catalysed by 6-phosphogluconate dehydrogenase: B0E33_16775.
NADP+ => NADPH. beta-D-Glucose 6-phosphate + NADP+ <=> D-Glucono-1,5-lactone 6-phosphate + NADPH + H+ (R02736, EC 1.1.1.363, 1.1.1.49). Catalysed by glucose-6-phosphate 1-dehydrogenase: B0E33_21845.
L-Ornithine => Putrescine. L-Ornithine <=> Putrescine + CO2 (R00670, EC 4.1.1.17). Catalysed by ornithine decarboxylase: B0E33_21030, B0E33_23425.

## Compounds on the reference map, across all species
NADPH; NADP+; Acetyl-CoA; L-Glutamate; Glycine; Glutathione; Ascorbate; L-Ornithine; L-Cysteine; Glutathione disulfide; Putrescine; L-Amino acid; Spermidine; gamma-L-Glutamyl-L-cysteine; Spermine; RX; Cys-Gly; Cadaverine; 5-Oxoproline; Trypanothione; R-S-Glutathione; Trypanothione disulfide; Bis-gamma-glutamylcystine; (5-L-Glutamyl)-L-amino acid; Dehydroascorbate; S-Substituted L-cysteine; S-Substituted N-acetyl-L-cysteine; R-S-Cysteinylglycine; Glutathionylspermidine; Glutathionylspermine; Bis(glutathionyl)spermine; Bis(glutathionyl)spermine disulfide; Aminopropylcadaverine; Glutathionylaminopropylcadaverine; Homotrypanothione; Homotrypanothione disulfide; Tryparedoxin; Tryparedoxin disulfide

## Modules complete in this genome
Glutathione biosynthesis, glutamate => glutathione (M00118)

## Related pathways
Arginine biosynthesis; Alanine, aspartate and glutamate metabolism; Cysteine and methionine metabolism; Taurine and hypotaurine metabolism; Cyanoamino acid metabolism
